2-deoxy-D-ribose 1-phosphate degradation in Mycobacterium syngnathidarum

Class: Carbohydrate degradation. Proteins placed by automatic annotation (unreviewed entries).

Sub-pathway: D-glyceraldehyde 3-phosphate and acetaldehyde from 2-deoxy-alpha-D-ribose 1-phosphate
Step 2 of 2: deoxyribose-phosphate aldolase (EC 4.1.2.4). Genes: deoC (BKG61_19335, A0A1S1JYW1)
  2-deoxy-D-ribose 5-phosphate = D-glyceraldehyde 3-phosphate + acetaldehyde [RHEA:12821]
